Chromatin organisation > chromatin structure > DNA bridging
Arabidopsis thaliana, MapMan bin assignment (MapMan store resource 532)

Identifier: 12.1.2
Parent bin: Chromatin organisation > chromatin structure
Child terms with annotated genes: Chromatin organisation > chromatin structure > DNA bridging > linker histone (H1) (3)

Chromatin organisation > chromatin structure > DNA bridging > linker histone (H1) (3):
AT2G30620 AT1G06760 HIS1-3
